MapMan bin: Protein modification > phosphorylation > CMGC protein kinase superfamily > protein kinase (DYRK)
Species: Carica papaya
Database: MapMan bin assignment (PLAZA 5.0)
Identifier: 18.4.3.3
Parent bin: Protein modification > phosphorylation > CMGC protein kinase superfamily

Genes assigned to this bin (6):
- Cpa.g.c32989
- Cpa.g.c34510
- Cpa.g.sc1.186
- Cpa.g.sc19.170
- Cpa.g.sc7.120
- Cpa.g.sc7.121
